Histidine metabolism in Sulfurovum sp. (strain NBC37-1)
Subsystem of Path2Models BMID000000140827, a genome-scale metabolic model of Sulfurovum sp. (strain NBC37-1). It holds 11 reactions and 21 genes.
The model assigns no subsystems; reactions are grouped by the KEGG pathway of their KEGG reaction, so a group may be only a fragment of its pathway. Arrows are two-way because the pipeline did not curate directions.

1. 1-(5-phospho-D-ribosyl)-ATP:diphosphate phospho-alpha-D-ribosyl-transferase, EC 2.4.2.17
   ATP + 5-phosphoribosyl diphosphate <-> diphosphate(3-) + 1-(5-phospho-D-ribosyl)-ATP  (intracellular)
   Genes: SUN_0424 or MetaCyc_GH25_182_MONOMER or MetaCyc_GH25_433_MONOMER

2. Phosphoribosyl-ATP pyrophosphohydrolase, EC 3.6.1.31
   H(+) + diphosphate(3-) + 1-(5-phosphoribosyl)-5'-AMP <-> 1-(5-phospho-D-ribosyl)-ATP + H2O  (intracellular)
   Genes: SUN_0237 or MetaCyc_GH25_246_MONOMER

3. 5-Amino-2-oxopentanoate:2-oxoglutarate aminotransferase, EC 2.6.1.9
   3-(imidazol-4-yl)-2-oxopropyl phosphate(2-) + L-glutamate <-> L-histidinol phosphate(1-) + 2-oxoglutarate  (intracellular)
   Genes: SUN_2056 or MetaCyc_GH25_2089_MONOMER

4. L-Histidinol-phosphate phosphohydrolase, EC 3.1.3.15
   L-histidinol(1+) + phosphate <-> L-histidinol phosphate(1-) + H2O  (intracellular)
   Genes: SUN_0354 or MetaCyc_GH25_363_MONOMER

5. D-erythro-1-(Imidazol-4-yl)glycerol 3-phosphate hydro-lyase, EC 4.2.1.19
   3-(imidazol-4-yl)-2-oxopropyl phosphate(2-) + H2O <-> D-erythro-1-(imidazol-4-yl)glycerol 3-phosphate(2-)  (intracellular)
   Genes: SUN_1227 or MetaCyc_GH25_1242_MONOMER

6. R04558, EC 2.4.2.-, 4.1.3.-
   H(+) + D-erythro-1-(imidazol-4-yl)glycerol 3-phosphate(2-) + 5-amino-1-(5-phospho-D-ribosyl)imidazole-4-carboxamide(2-) + L-glutamate <-> 5-[(5-phospho-1-deoxy-D-ribulos-1-ylimino)methylamino]-1-(5-phospho-D-ribosyl)imidazole-4-carboxamide + L-glutamine zwitterion  (intracellular)
   Genes: SUN_2367 or SUN_1950 or MetaCyc_GH25_1982_MONOMER or MetaCyc_GH25_2415_MONOMER

7. N-(5'-Phospho-D-ribosylformimino)-5-amino-1- (5''-phospho-D-ribosyl)-4-imidazolecarboxamide ketol-isomerase, EC 5.3.1.16
   1-(5-phospho-D-ribosyl)-5-[(5-phospho-D-ribosylamino)methylideneamino]imidazole-4-carboxamide(4-) <-> 5-[(5-phospho-1-deoxy-D-ribulos-1-ylimino)methylamino]-1-(5-phospho-D-ribosyl)imidazole-4-carboxamide  (intracellular)
   Genes: SUN_1951 or MetaCyc_GH25_1983_MONOMER

8. 1-(5-phospho-D-ribosyl)-AMP 1,6-hydrolase, EC 3.5.4.19
   1-(5-phospho-D-ribosyl)-5-[(5-phospho-D-ribosylamino)methylideneamino]imidazole-4-carboxamide(4-) <-> 1-(5-phosphoribosyl)-5'-AMP + H2O  (intracellular)
   Genes: SUN_0237 or MetaCyc_GH25_246_MONOMER

9. L-histidine carboxy-lyase (histamine-forming), EC 4.1.1.22, 4.1.1.28
   H(+) + L-histidine zwitterion <-> CO(2) + histaminium  (intracellular)
   Genes: SUN_0880 or MetaCyc_GH25_895_MONOMER

10. L-histidinal:NAD+ oxidoreductase, EC 1.1.1.23
   H2O + L-histidinal + NAD(+) <-> 2 H(+) + NADH(2-) + L-histidine zwitterion  (intracellular)
   Genes: SUN_1800 or MetaCyc_GH25_1831_MONOMER

11. L-Histidinol:NAD+ oxidoreductase, EC 1.1.1.23
   H(+) + NADH(2-) + L-histidinal <-> L-histidinol(1+) + NAD(+)  (intracellular)
   Genes: SUN_1800 or MetaCyc_GH25_1831_MONOMER